# ABC transporters - Bacillus shivajii
KEGG pathway bshi02010
Organism: Bacillus shivajii (Prokaryotes > Bacteria > Bacilli > Bacillus)
Genes are placed on KEGG's reference pathway by orthology. The organism may not use every step.
Only part of this genome's gene assignments is listed here.
Class: Environmental Information Processing > Membrane transport

The ATP-binding cassette (ABC) transporters form one of the largest known protein families, and are widespread in bacteria, archaea, and eukaryotes. They couple ATP hydrolysis to active transport of a wide variety of substrates such as ions, sugars, lipids, sterols, peptides, proteins, and drugs. The structure of a prokaryotic ABC transporter usually consists of three components; typically two integral membrane proteins each having six transmembrane segments, two peripheral proteins that bind and hydrolyze ATP, and a periplasmic (or lipoprotein) substrate-binding protein. Many of the genes for the three components form operons as in fact observed in many bacterial and archaeal genomes. On the other hand, in a typical eukaryotic ABC transporter, the membrane spanning protein and the ATP-binding protein are fused, forming a multi-domain protein with the membrane-spanning domain (MSD) and the nucleotide-binding domain (NBD).

Interactions and regulation (reference wiring, genes placed by orthology):
Tungstate is linked to the complex of LGQ02_01465 [tupC] + LGQ02_01470 [tupB] + LGQ02_01475 [tupA] (relation type not given).
L-Glutamine is linked to the complex of LGQ02_03875 [glnQ]/LGQ02_15440 [glnQ]/LGQ02_15455 [glnQ] + LGQ02_15445 [glnP]/LGQ02_15460 [glnP] + LGQ02_15450 [glnH]/LGQ02_15465 [glnH] (relation type not given).
Orthophosphoric monoester is linked to the complex of phnC + phnE + phnD/LGQ02_14605 [phnD] (relation type not given).
Teichoic acid is linked to the complex of tagH + LGQ02_18310 [tagG] (relation type not given).
Alkanesulfonate is linked to the complex of LGQ02_10610 [ssuB]/LGQ02_16265 [ssuB] + LGQ02_10615 [ssuC]/LGQ02_16270 [ssuC] + LGQ02_10620 [ssuA]/LGQ02_16275 [ssuA] (relation type not given).
4-Amino-5-hydroxymethyl-2-methylpyrimidine/N-Formyl-4-amino-5-aminomethyl-2-methylpyrimidine is linked to the complex of LGQ02_03810 [thiZ] + LGQ02_03815 [thiX] + LGQ02_03820 [thiY] (relation type not given).
Fe3+ is linked to the complex of LGQ02_02430 [afuC]/LGQ02_18870 [afuC] + LGQ02_05490 [afuB]/LGQ02_18875 [afuB] + LGQ02_05475 [afuA]/LGQ02_05485 [afuA]/LGQ02_18880 [afuA] (relation type not given).
Molybdate is linked to the complex of modB + modA (relation type not given).
L-Cystine is linked to the complex of LGQ02_03470 [tcyC] + LGQ02_02670 [tcyB]/LGQ02_03465 [tcyB] + LGQ02_02675 [tcyA]/LGQ02_03460 [tcyA] (relation type not given).
L-Arginine/L-Lysine/L-Histidine is linked to the complex of LGQ02_20685 [artP] + LGQ02_20680 [artQ] + LGQ02_20675 [artR] (relation type not given).
Heme is linked to the complex of ccmA + LGQ02_16890 [ccmB] + LGQ02_16885 [ccmC] (relation type not given).
Maltose/Maltodextrin is linked to ugpC (relation type not given).
Betaine/Choline/L-Proline is linked to the complex of proV/LGQ02_01980 [proV]/LGQ02_20570 [proV] + LGQ02_01975 [proW]/LGQ02_02360 [proW]/LGQ02_20565 [proW] + LGQ02_01985 [proX] group (LGQ02_01985 [proX], LGQ02_02355 [proX], LGQ02_02975 [proX], LGQ02_06610 [proX], LGQ02_14795 [proX], LGQ02_16590 [proX], LGQ02_20560 [proX]) (relation type not given).
Betaine/Choline/L-Proline is linked to the complex of LGQ02_11445 [opuA] + LGQ02_11440 [opuC] (relation type not given).
Galactose oligosaccharide/Cyclomaltodextrin/Maltodextrin is linked to the complex of ugpC + LGQ02_14300 [ganQ] + LGQ02_14305 [ganP] + LGQ02_14310 [cycB]/LGQ02_19720 [cycB] (relation type not given).
L-Valine/L-Leucine/L-Isoleucine is linked to LGQ02_05955 [livG] (relation type not given).
Melibiose/Raffinose/Isomaltotriose is linked to the complex of ugpC + LGQ02_19190 [msmG] + LGQ02_19195 [msmF] + LGQ02_19200 [msmE] (relation type not given).
Mannitol/D-Sorbitol is linked to ugpC (relation type not given).
D-Methionine is linked to the complex of LGQ02_04165 [metN]/LGQ02_17405 [metN] + LGQ02_04170 [metI]/LGQ02_17400 [metI] + LGQ02_04175 [metQ]/LGQ02_17395 [metQ] (relation type not given).
Sucrose/Maltose/alpha,alpha-Trehalose is linked to ugpC (relation type not given).
Dipeptide/Heme/5-Aminolevulinate is linked to LGQ02_20425 [dppA] (relation type not given).
Cellobiose is linked to the complex of ugpC + LGQ02_03375 [cebG] + LGQ02_03370 [cebF] + LGQ02_03365 [cebE] (relation type not given).
alpha-1,5-L-Arabinobiose/alpha-1,5-L-Arabinotriose/alpha-1,5-L-Arabinotetraose is linked to ugpC (relation type not given).
Chitobiose is linked to the complex of LGQ02_18745 [dasA] + ugpC (relation type not given).
Manganese is linked to the complex of LGQ02_07120 [mntA] + LGQ02_07125 [mntB] + LGQ02_06510 [mntC] (relation type not given).
D-Glucose/D-Mannose is linked to ugpC (relation type not given).
Adenosine/Inosine/Uridine is linked to the complex of LGQ02_05270 [bmpA] + LGQ02_05285 [nupC] + LGQ02_05275 [nupA] + LGQ02_05280 [nupB] (relation type not given).
Zinc cation is linked to the complex of LGQ02_07145 [znuC] + LGQ02_07150 [znuB]/LGQ02_07155 [znuB] + LGQ02_17595 [znuA] (relation type not given).
Biotin is linked to LGQ02_17145 [bioY] (relation type not given).
Biotin is linked to the complex of LGQ02_00905 [ecfT]/LGQ02_15405 [ecfT] + LGQ02_00895 [ecfA1] + LGQ02_17145 [bioY] + LGQ02_00900 [ecfA2] (relation type not given).

Genes:
LGQ02_05955: hypothetical protein [K01995]
LGQ02_01980: glycine betaine/L-proline ABC transporter ATP-binding protein [K02000; EC 7.6.2.9]
proV (LGQ02_02365): glycine betaine/L-proline ABC transporter ATP-binding protein ProV [K02000; EC 7.6.2.9]
LGQ02_20570: glycine betaine/L-proline ABC transporter ATP-binding protein [K02000; EC 7.6.2.9]
LGQ02_01975: proline/glycine betaine ABC transporter permease [K02001]
LGQ02_02360: proline/glycine betaine ABC transporter permease [K02001]
LGQ02_20565: proline/glycine betaine ABC transporter permease [K02001]
LGQ02_01985: glycine betaine ABC transporter substrate-binding protein [K02002]
LGQ02_02355: glycine/betaine ABC transporter [K02002]
LGQ02_02975: glycine betaine ABC transporter substrate-binding protein [K02002]
LGQ02_06610: glycine betaine ABC transporter substrate-binding protein [K02002]
LGQ02_14795: glycine betaine ABC transporter substrate-binding protein [K02002]
LGQ02_16590: glycine betaine ABC transporter substrate-binding protein [K02002]
LGQ02_20560: ABC transporter substrate-binding protein [K02002]
LGQ02_02430: ABC transporter ATP-binding protein [K02010; EC 7.2.2.7]
LGQ02_18870: ABC transporter ATP-binding protein [K02010; EC 7.2.2.7]
LGQ02_05490: iron ABC transporter permease [K02011]
LGQ02_18875: iron ABC transporter permease [K02011]
LGQ02_05475: extracellular solute-binding protein [K02012]
LGQ02_05485: extracellular solute-binding protein [K02012]
LGQ02_18880: ABC transporter substrate-binding protein [K02012]
modB (LGQ02_05355): molybdate ABC transporter permease subunit [K02018]
modA (LGQ02_05360): molybdate ABC transporter substrate-binding protein [K02020]
phnC (LGQ02_14610): phosphonate ABC transporter ATP-binding protein [K02041; EC 7.3.2.2]
phnC (LGQ02_16625): phosphonate ABC transporter ATP-binding protein [K02041; EC 7.3.2.2]
phnE (LGQ02_14615): phosphonate ABC transporter, permease protein PhnE [K02042]
phnE (LGQ02_14620): phosphonate ABC transporter, permease protein PhnE [K02042]
phnE (LGQ02_16630): phosphonate ABC transporter, permease protein PhnE [K02042]
LGQ02_14605: phosphate/phosphite/phosphonate ABC transporter substrate-binding protein [K02044]
phnD (LGQ02_16635): phosphate/phosphite/phosphonate ABC transporter substrate-binding protein [K02044]
LGQ02_04165: methionine ABC transporter ATP-binding protein [K02071]
LGQ02_17405: methionine ABC transporter ATP-binding protein [K02071]
LGQ02_04170: ABC transporter permease [K02072]
LGQ02_17400: ABC transporter permease [K02072]
LGQ02_04175: MetQ/NlpA family ABC transporter substrate-binding protein [K02073]
LGQ02_17395: MetQ/NlpA family ABC transporter substrate-binding protein [K02073]
ccmA (LGQ02_16895): heme ABC exporter ATP-binding protein CcmA [K02193; EC 7.6.2.5]
LGQ02_16890: heme exporter protein CcmB [K02194]
LGQ02_16885: cytochrome c biogenesis protein [K02195]
LGQ02_02675: transporter substrate-binding domain-containing protein [K02424]
LGQ02_03460: transporter substrate-binding domain-containing protein [K02424]
LGQ02_17145: biotin transporter BioY [K03523]
LGQ02_01475: substrate-binding domain-containing protein [K05772]
LGQ02_01470: ABC transporter permease [K05773]
LGQ02_11440: ABC transporter permease/substrate-binding protein [K05845]
LGQ02_11445: ABC transporter ATP-binding protein [K05847; EC 7.6.2.9]
LGQ02_01465: energy-coupling factor ABC transporter ATP-binding protein [K06857; EC 7.3.2.6]
LGQ02_05270: BMP family ABC transporter substrate-binding protein [K07335]
LGQ02_18310: ABC transporter permease [K09692]
tagH (LGQ02_18305): teichoic acids export ABC transporter ATP-binding subunit TagH [K09693; EC 7.5.2.4]
LGQ02_04695: permease-like cell division protein FtsX [K09811]
ftsX (LGQ02_17890): permease-like cell division protein FtsX [K09811]
LGQ02_04690: ATP-binding cassette domain-containing protein [K09812]
ftsE (LGQ02_17895): cell division ATP-binding protein FtsE [K09812]
LGQ02_17595: zinc ABC transporter substrate-binding protein [K09815]
LGQ02_07150: metal ABC transporter permease [K09816]
LGQ02_07155: metal ABC transporter permease [K09816]
LGQ02_07145: metal ABC transporter ATP-binding protein [K09817; EC 7.2.2.20]
LGQ02_02670: amino acid ABC transporter permease [K10009]
LGQ02_03465: ABC transporter permease subunit [K10009]
LGQ02_03470: amino acid ABC transporter ATP-binding protein [K10010; EC 7.4.2.1]
LGQ02_15450: basic amino acid ABC transporter substrate-binding protein [K10036]
LGQ02_15465: transporter substrate-binding domain-containing protein [K10036]
LGQ02_15445: amino acid ABC transporter permease [K10037]
LGQ02_15460: amino acid ABC transporter permease [K10037]
LGQ02_03875: amino acid ABC transporter ATP-binding protein [K10038; EC 7.4.2.1]
LGQ02_15440: amino acid ABC transporter ATP-binding protein [K10038; EC 7.4.2.1]
LGQ02_15455: amino acid ABC transporter ATP-binding protein [K10038; EC 7.4.2.1]
ugpC (LGQ02_05875): sn-glycerol-3-phosphate ABC transporter ATP-binding protein UgpC [K10112; EC 7.5.2.-]
LGQ02_19200: extracellular solute-binding protein [K10117]
LGQ02_19195: sugar ABC transporter permease [K10118]
LGQ02_19190: carbohydrate ABC transporter permease [K10119]
LGQ02_03365: ABC transporter substrate-binding protein [K10240]
LGQ02_03370: sugar ABC transporter permease [K10241]
LGQ02_03375: carbohydrate ABC transporter permease [K10242]
LGQ02_20425: ABC transporter substrate-binding protein [K12368]
LGQ02_10620: aliphatic sulfonate ABC transporter substrate-binding protein [K15553]
LGQ02_16275: aliphatic sulfonate ABC transporter substrate-binding protein [K15553]
LGQ02_10615: ABC transporter permease [K15554]
LGQ02_16270: ABC transporter permease [K15554]
LGQ02_10610: ABC transporter ATP-binding protein [K15555; EC 7.6.2.14]
LGQ02_16265: ABC transporter ATP-binding protein [K15555; EC 7.6.2.14]
LGQ02_03820: ABC transporter substrate-binding protein [K15598]
LGQ02_03815: ABC transporter permease [K15599]
LGQ02_03810: ABC transporter ATP-binding protein [K15600]
LGQ02_14310: extracellular solute-binding protein [K15770]
LGQ02_19720: extracellular solute-binding protein [K15770]
LGQ02_14305: sugar ABC transporter permease [K15771]
LGQ02_14300: sugar ABC transporter permease [K15772]
cydC (LGQ02_17530): thiol reductant ABC exporter subunit CydC [K16012]
cydD (LGQ02_17535): thiol reductant ABC exporter subunit CydD [K16013]
LGQ02_00905: energy-coupling factor transporter transmembrane protein EcfT [K16785]
LGQ02_15405: energy-coupling factor transporter transmembrane protein EcfT [K16785]
LGQ02_00895: energy-coupling factor transporter ATPase [K16786; EC 7.-.-.-]
LGQ02_00900: energy-coupling factor transporter ATPase [K16787; EC 7.-.-.-]
LGQ02_05680: hypothetical protein [K16919]
LGQ02_05685: hypothetical protein [K16919]
LGQ02_05690: ABC transporter ATP-binding protein [K16921]
LGQ02_20680: amino acid ABC transporter permease [K17077]
LGQ02_18745: sugar ABC transporter substrate-binding protein [K17329]
LGQ02_04025: ABC transporter ATP-binding protein/permease [K18887]
LGQ02_04030: ABC transporter ATP-binding protein/permease [K18888]
LGQ02_05780: ATP-binding cassette domain-containing protein [K18889]
LGQ02_12200: ATP-binding cassette domain-containing protein [K18889]
LGQ02_13100: ABC transporter ATP-binding protein/permease [K18889]
LGQ02_05785: ABC transporter ATP-binding protein/permease [K18890]
LGQ02_12195: ABC transporter ATP-binding protein/permease [K18890]
LGQ02_13095: ABC transporter ATP-binding protein/permease [K18890]
LGQ02_04520: ABC transporter ATP-binding protein [K19340]
LGQ02_04515: copper ABC transporter permease [K19341]
LGQ02_08820: ATP-binding cassette domain-containing protein [K19350]
LGQ02_07120: metal ABC transporter ATP-binding protein [K19973; EC 7.2.2.5]
LGQ02_06510: metal ABC transporter substrate-binding protein [K19975]
LGQ02_07125: metal ABC transporter permease [K19976]
LGQ02_20685: transporter substrate-binding domain-containing protein [K23059]
LGQ02_20675: amino acid ABC transporter ATP-binding protein [K23060; EC 7.4.2.1]
LGQ02_05280: ABC transporter permease [K23535]
LGQ02_05285: ABC transporter permease [K23536]
LGQ02_05275: ABC transporter ATP-binding protein [K23537]
